Protein processing in endoplasmic reticulum - Campylobacter hominis
KEGG pathway cha04141
Organism: Campylobacter hominis (Prokaryotes > Bacteria > Campylobacterota > Campylobacter)
Genes are placed on KEGG's reference pathway by orthology. The organism may not use every step.
Class: Genetic Information Processing > Folding, sorting and degradation

Genes
- CHAB381_1006: chaperone protein HtpG [K04079]
- CHAB381_0610: heat shock protein Hsp20 [K13993]
